Valine, leucine and isoleucine biosynthesis in Flavobacterium frigidarium
Subsystem of Flavobacterium_frigidarium_S25_bc21__testmultiplegenomes.RAST.fbamodel (TheMEMOLab/SalmonMicrobialGenomeAtlas_SMGA), a genome-scale metabolic model of Flavobacterium frigidarium. It holds 12 reactions and 11 genes.
The model file names no subsystems; reactions are grouped by the subsystem or pathway that their identifiers have in BiGG, VMH, KEGG or MetaCyc, so a group may be only a fragment of its pathway.

reaction | equation | compartment | EC | gene rule | PMID
rxn00902_c0: acetyl CoA 3 methyl 2 oxobutanoate C acetyltransferase thioester hydrolysing carboxymethyl forming | H2O + Acetyl-CoA + 3-Methyl-2-oxobutanoate -> CoA + H+ + 2-Isopropylmalate | cytosol_0 | 2.3.3.13, 4.1.3.12 | Flavobacterium_frigidarium_S25_bc21__testmultiplegenomes.RAST.CDS.3250 | -
rxn02789_c0: 2-Isopropylmalate hydro-lyase | 2-Isopropylmalate <-> H2O + 2-Isopropylmaleate | cytosol_0 | 4.2.1.33 | Flavobacterium_frigidarium_S25_bc21__testmultiplegenomes.RAST.CDS.1440 or (Flavobacterium_frigidarium_S25_bc21__testmultiplegenomes.RAST.CDS.1438 and Flavobacterium_frigidarium_S25_bc21__testmultiplegenomes.RAST.CDS.1440) or Flavobacterium_frigidarium_S25_bc21__testmultiplegenomes.RAST.CDS.1438 | -
rxn02811_c0: 3-Isopropylmalate hydro-lyase | 3-Isopropylmalate <-> H2O + 2-Isopropylmaleate | cytosol_0 | 4.2.1.33 | Flavobacterium_frigidarium_S25_bc21__testmultiplegenomes.RAST.CDS.1440 or (Flavobacterium_frigidarium_S25_bc21__testmultiplegenomes.RAST.CDS.1440 and Flavobacterium_frigidarium_S25_bc21__testmultiplegenomes.RAST.CDS.1438) or Flavobacterium_frigidarium_S25_bc21__testmultiplegenomes.RAST.CDS.1438 | -
rxn03435_c0: 2 3 Dihydroxy 3 methylpentanoate NADP plus oxidoreductase isomerizing | NADP + 2,3-Dihydroxy-3-methylvalerate <-> NADPH + H+ + (R)-3-Hydroxy-3-methyl-2-oxopentanoate | cytosol_0 | 1.1.1.86 | Flavobacterium_frigidarium_S25_bc21__testmultiplegenomes.RAST.CDS.3255 | -
rxn03062_c0: 3-Isopropylmalate:NAD+ oxidoreductase | NAD + 3-Isopropylmalate <-> NADH + H+ + 2-isopropyl-3-oxosuccinate | cytosol_0 | 1.1.1.85 | Flavobacterium_frigidarium_S25_bc21__testmultiplegenomes.RAST.CDS.3251 or Flavobacterium_frigidarium_S25_bc21__testmultiplegenomes.RAST.CDS.1444 | -
rxn01208_c0: 2-Oxo-4-methyl-3-carboxypentanoate decarboxylation | H+ + 2-isopropyl-3-oxosuccinate -> CO2 + 4MOP | cytosol_0 | - | unknown gene | -
rxn01573_c0: L-Isoleucine:NAD+ oxidoreductase(deaminating) | H2O + NAD + L-Isoleucine <-> NADH + NH3 + H+ + 3MOP | cytosol_0 | 1.4.1.9 | Flavobacterium_frigidarium_S25_bc21__testmultiplegenomes.RAST.CDS.2552 | -
rxn03437_c0: 2 3 Dihydroxy 3 methylpentanoate hydro lyase | 2,3-Dihydroxy-3-methylvalerate -> H2O + 3MOP | cytosol_0 | 4.2.1.9 | Flavobacterium_frigidarium_S25_bc21__testmultiplegenomes.RAST.CDS.3252 | -
rxn00735_c0: 2R 3S 3 methylmalate NAD plus oxidoreductase | NADH + CO2 + 2-Oxobutyrate <-> NAD + D-erythro-3-Methylmalate | cytosol_0 | 1.1.1.85 | Flavobacterium_frigidarium_S25_bc21__testmultiplegenomes.RAST.CDS.3251 or Flavobacterium_frigidarium_S25_bc21__testmultiplegenomes.RAST.CDS.1444 | -
rxn03068_c0: 2 3 Dihydroxy 3 methylbutanoate NADP plus oxidoreductase isomerizing | NADP + 2,3-Dihydroxy-isovalerate <-> NADPH + H+ + 2-Oxo-3-hydroxyisovalerate | cytosol_0 | 1.1.1.86 | Flavobacterium_frigidarium_S25_bc21__testmultiplegenomes.RAST.CDS.3255 | -
rxn05109_c0: rxn05109 | H2O + Pyruvate + Acetyl-CoA -> CoA + H+ + D-Citramalate | cytosol_0 | 2.3.1.182 | Flavobacterium_frigidarium_S25_bc21__testmultiplegenomes.RAST.CDS.1443 | -
rxn08043_c0: pyruvate 2 oxobutanoate acetaldehydetransferase decarboxylating | Pyruvate + H+ + 2-Oxobutyrate -> CO2 + 2-Aceto-2-hydroxybutanoate | cytosol_0 | 2.2.1.6 | Flavobacterium_frigidarium_S25_bc21__testmultiplegenomes.RAST.CDS.3253 or Flavobacterium_frigidarium_S25_bc21__testmultiplegenomes.RAST.CDS.3254 | -